EMBL GEMs Bacillus cecembensis DSM 21993: Oxidative Phosphorylation
Organism: Bacillus cecembensis DSM 21993
14 reactions and 15 genes.
The model file names no subsystems; reactions are grouped by the subsystem or pathway that their identifiers have in BiGG, VMH, KEGG or MetaCyc, so a group may be only a fragment of its pathway.

1. Calcium transport via ABC system (CA2abc), EC 3.6.3.8
   ATP [cytosol] + H2O [cytosol] + Calcium [extracellular space] → ADP [cytosol] + Calcium [cytosol] + H+ [cytosol] + Phosphate [cytosol]
   Genes: WP_057987858.1

2. Cytochrome c oxidase, synechocystis (2 protons) (CYO1bpp_syn)
   4 H+ [cytosol] + 0.5 O2 [periplasm] + 2 Ferrocytochrome c6 [periplasm] → 2 H+ [periplasm] + H2O [periplasm] + 2 Ferricytochrome c6 [periplasm]

3. Glycerol-3-phosphate dehydrogenase (ubiquinone-8) (G3PD5)
   Glycerol 3-phosphate + Ubiquinone-8 → Dihydroxyacetone phosphate + Ubiquinol-8  (cytosol)
   Genes: WP_057987774.1

4. Glucose dehydrogenase (ubiquinone-8 as acceptor) (periplasm) (GLCDpp)
   Ubiquinone-8 [cytosol] + D-Glucose [periplasm] + H2O [periplasm] → Ubiquinol-8 [cytosol] + D-Gluconate [periplasm] + H+ [periplasm]
   Genes: WP_057985494.1

5. L-Lactate dehydrogenase (ubiquinone) (L_LACD2), EC 1.1.2.3
   L-Lactate + Ubiquinone-8 → Pyruvate + Ubiquinol-8  (cytosol)
   Genes: WP_057985423.1 and WP_057985425.1 and WP_057985427.1

6. NADPH Quinone Reductase (Ubiquinone-8) (NADPHQR2)
   H+ + NADPH + Ubiquinone-8 → NADP+ + Ubiquinol-8  (cytosol)
   Genes: WP_057983330.1

7. QRr
   H+ + NADPH + Ubiquinone → NADP+ + Ubiquinol  (cytosol)
   Genes: WP_083493582.1

8. Thioredoxin reductase (NADPH) (TRDR), EC 1.8.1.9
   H+ + NADPH + Oxidized thioredoxin → NADP+ + Reduced thioredoxin  (cytosol)
   Genes: WP_057982851.1 or WP_057983480.1 or WP_057983620.1 or WP_057986081.1 or WP_057987323.1 or WP_057989347.1

9. Dimethyl sulfoxide reductase (Demethylmenaquinol 8) (DMSOR2e)
   2-Demethylmenaquinol 8 [cytosol] + Dimethyl sulfoxide [extracellular space] → 2-Demethylmenaquinone 8 [cytosol] + Dimethyl sulfide [extracellular space] + H2O [extracellular space]

10. Glycerol-3-phosphate dehydrogenase (demethylmenaquinone-8) (G3PD7), EC 1.1.99.5
   2-Demethylmenaquinone 8 + Glycerol 3-phosphate → 2-Demethylmenaquinol 8 + Dihydroxyacetone phosphate  (cytosol)
   Genes: WP_057987774.1

11. Glycerol-3-phosphate dehydrogenase (menaquinone-8) (G3PD6)
   Glycerol 3-phosphate + Menaquinone 8 → Dihydroxyacetone phosphate + Menaquinol 8  (cytosol)
   Genes: WP_057987774.1

12. Nitrate reductase (Menaquinol-8) (periplasm) (NO3R2pp)
   2 H+ [cytosol] + Menaquinol 8 [cytosol] + Nitrate [cytosol] → H2O [cytosol] + Menaquinone 8 [cytosol] + Nitrite [cytosol] + 2 H+ [periplasm]

13. L-Lactate dehydrogenase (menaquinone) (L_LACD3), EC 1.1.2.3
   L-Lactate + Menaquinone 8 → Menaquinol 8 + Pyruvate  (cytosol)
   Genes: WP_057985423.1 and WP_057985425.1 and WP_057985427.1

14. Nitrite Reductase (NADH) (NTRIR2x), EC 1.7.1.4
   5 H+ + 3 NADH + Nitrite → 2 H2O + 3 NAD+ + Ammonium  (cytosol)
   Genes: WP_057982858.1

Genes: WP_057987858.1, WP_057987774.1, WP_057985494.1, WP_057985423.1, WP_057985425.1, WP_057985427.1, WP_057983330.1, WP_057982858.1, WP_083493582.1, WP_057982851.1, WP_057983480.1, WP_057983620.1, WP_057986081.1, WP_057987323.1, WP_057989347.1